DNA damage response > homologous recombination repair (HR) > BRCC regulatory holo-complex > BRCA1-BARD1 E3 ubiquitin ligase heterodimer
Solanum tuberosum, MapMan bin assignment (Mercator4 v7, UniTato)

Identifier: 13.4.2.1
Parent bin: DNA damage response > homologous recombination repair (HR) > BRCC regulatory holo-complex
Child terms with annotated genes: DNA damage response > homologous recombination repair (HR) > BRCC regulatory holo-complex > BRCA1-BARD1 E3 ubiquitin ligase heterodimer > component *(BRCA1/BARD1) (5)

DNA damage response > homologous recombination repair (HR) > BRCC regulatory holo-complex > BRCA1-BARD1 E3 ubiquitin ligase heterodimer > component *(BRCA1/BARD1) (5):
- Soltu.DM.06G001970
- Soltu.DM.07G023960
- Soltu.DM.08G008680
- Soltu.DM.09G020880
- Soltu.DM.09G020900
